Pathway: Tyrosine metabolism - Microterricola viridarii
KEGG pathway mvd00350
Organism: Microterricola viridarii (Prokaryotes > Bacteria > Actinomycetota > Microterricola)
Genes are placed on KEGG's reference pathway by orthology. The organism may not use every step.
Class: Metabolism > Amino acid metabolism

Reactions:
  L-Tyrosine <=> 3-(4-Hydroxyphenyl)pyruvate. L-Tyrosine + 2-Oxoglutarate <=> 3-(4-Hydroxyphenyl)pyruvate + L-Glutamate (R00734, EC 2.6.1.1, 2.6.1.9). Catalysed by aspartate aminotransferase: AWU67_13010; histidinol-phosphate aminotransferase: AWU67_08780, AWU67_14300, AWU67_15805.
  2-Hydroxy-5-carboxymethylmuconate semialdehyde <=> 5-Carboxymethyl-2-hydroxymuconate. 2-Hydroxy-5-carboxymethylmuconate semialdehyde + NAD+ + H2O <=> 5-Carboxymethyl-2-hydroxymuconate + NADH + H+ (R04418, EC 1.2.1.60). Catalysed by 5-carboxymethyl-2-hydroxymuconic-semialdehyde dehydrogenase: AWU67_11425.
  Tyramine => 4-Hydroxyphenylacetaldehyde. Tyramine + H2O + Oxygen <=> 4-Hydroxyphenylacetaldehyde + Ammonia + Hydrogen peroxide (R02382, EC 1.4.3.21). Catalysed by primary-amine oxidase: AWU67_11270.
  2-Hydroxyhepta-2,4-dienedioate => 2,4-Dihydroxyhept-2-enedioate. 2-Hydroxyhepta-2,4-dienedioate + H2O <=> 2,4-Dihydroxyhept-2-enedioate (R06897, EC 4.2.1.-). Catalysed by 2-oxo-hept-3-ene-1,7-dioate hydratase: AWU67_11395.
  2,4-Dihydroxyhept-2-enedioate => Succinate semialdehyde. Succinate semialdehyde + Pyruvate <=> 2,4-Dihydroxyhept-2-enedioate (R01647, EC 4.1.2.52). Catalysed by 4-hydroxy-2-oxoheptanedioate aldolase: AWU67_11400.
  Succinate semialdehyde => Succinate. Succinate semialdehyde + NAD+ + H2O <=> Succinate + NADH + H+ (R00713, EC 1.2.1.16). Catalysed by succinate-semialdehyde dehydrogenase / glutarate-semialdehyde dehydrogenase: gabD2 (AWU67_02905), AWU67_08425, AWU67_11175, AWU67_12965, AWU67_13120.
  Succinate semialdehyde => Succinate. Succinate semialdehyde + NADP+ + H2O <=> Succinate + NADPH + H+ (R00714, EC 1.2.1.16, 1.2.1.79). Catalysed by succinate-semialdehyde dehydrogenase / glutarate-semialdehyde dehydrogenase: gabD2, AWU67_08425, AWU67_11175, AWU67_12965, AWU67_13120.
  2-Oxohept-3-enedioate => 2,4-Dihydroxyhept-2-enedioate. 2-Oxohept-3-enedioate + H2O <=> 2,4-Dihydroxyhept-2-enedioate (R04132, EC 4.2.1.-). Catalysed by 2-oxo-hept-3-ene-1,7-dioate hydratase: AWU67_11395.
  Dopamine => 3,4-Dihydroxyphenylacetaldehyde. Dopamine + H2O + Oxygen <=> 3,4-Dihydroxyphenylacetaldehyde + Ammonia + Hydrogen peroxide (R04300, EC 1.4.3.21). Catalysed by primary-amine oxidase: AWU67_11270.
  3,4-Dihydroxyphenylethyleneglycol <=> 3,4-Dihydroxymandelaldehyde. 3,4-Dihydroxyphenylethyleneglycol + NAD+ <=> 3,4-Dihydroxymandelaldehyde + NADH + H+ (R04880, EC 1.1.1.1). Catalysed by alcohol dehydrogenase, propanol-preferring: AWU67_06670.
